IMP biosynthesis via salvage pathway in Trichechus manatus latirostris

Class: Purine metabolism. Proteins placed by automatic annotation (unreviewed entries).

Sub-pathway: IMP from AMP
Step 1 of 1: AMP deaminase (EC 3.5.4.6). Genes: AMPD1 (A0A2Y9DSM8), AMPD2 (A0A2Y9E6J8), AMPD3 (A0A2Y9RC92)
  AMP + H2O + H(+) = IMP + NH4(+) [RHEA:14777]

Sub-pathway: IMP from hypoxanthine
Step 1 of 1: hypoxanthine phosphoribosyltransferase (EC 2.4.2.8). Genes: HPRT1 (A0A2Y9DSX6)
  GMP + diphosphate = guanine + 5-phospho-alpha-D-ribose 1-diphosphate [RHEA:25424]
  IMP + diphosphate = hypoxanthine + 5-phospho-alpha-D-ribose 1-diphosphate [RHEA:17973]
